# LSM14A
Organism: Homo sapiens
Evidence: text mining, prediction, high-throughput screens or automatic expansion of pathway diagrams; not curated as such by hand
Identifier: Q8ND56
Protein name: Protein LSM14 homolog A

Text-mined or predicted regulation:
- EGF (Pro-epidermal growth factor) acts on LSM14A [BEL-Large-Corpus; PMID 17081983]
- Transcription factors without a cited paper, each regulates transcription of LSM14A: CEBPA, E2F4, ETS1, FOS, FOXA1, GATA3, HNF4A, MITF, PRDM14, RUNX1, STAT1, TFAP2C [PAZAR, DoRothEA confidence D]; CTCF [ARACNe-GTEx, PAZAR, DoRothEA confidence D]; CUX1, SIX5, SP4 [ReMap, DoRothEA confidence D]; ZBTB33 [ARACNe-GTEx, HOCOMOCO, JASPAR, ReMap, DoRothEA confidence B]
- Phosphorylation at Ser2 by EGF [BEL-Large-Corpus; PMID 17081983]